Organism: Candidatus Venteria ishoeyi. Proteins placed by automatic annotation (unreviewed entries).

Other members. Genes: MBHS_00654 (A0A1H6F3Z3), MBHS_02056 (A0A1H6FA04)

Pathway: protein glycosylation (protein modification) in Candidatus Venteria ishoeyi.
